A KEGG organism pathway
Organism: Paraburkholderia kirstenboschensis (Prokaryotes > Bacteria > Betaproteobacteria > Paraburkholderia)
The steps and any description are KEGG's general ones. This genome's genes are matched to them by orthology.

[Reaction sequence 1]
1. D-Glucose 1-phosphate => dTDP-glucose. dTTP + D-Glucose 1-phosphate <=> Diphosphate + dTDP-glucose (R02328, EC 2.7.7.24). Catalysed by glucose-1-phosphate thymidylyltransferase: rfbA (RW095_38905).
2. dTDP-glucose => dTDP-4-oxo-6-deoxy-D-glucose. dTDP-glucose <=> dTDP-4-oxo-6-deoxy-D-glucose + H2O (R06513, EC 4.2.1.46). Catalysed by dTDP-glucose 4,6-dehydratase: rfbB (RW095_38895).
3. dTDP-4-oxo-6-deoxy-D-glucose <=> dTDP-4-dehydro-beta-L-rhamnose (R06514, EC 5.1.3.13). Catalysed by dTDP-4-dehydrorhamnose 3,5-epimerase: rfbC (RW095_30480), rfbC (RW095_38910).
4. dTDP-4-dehydro-beta-L-rhamnose => dTDP-L-rhamnose. dTDP-L-rhamnose + NADP+ <=> dTDP-4-dehydro-beta-L-rhamnose + NADPH + H+ (R02777, EC 1.1.1.133). Catalysed by dTDP-4-dehydrorhamnose reductase: RW095_30970, rfbD (RW095_38900).

[Reaction sequence 2]
1. GDP-mannose => GDP-4-dehydro-6-deoxy-D-mannose. GDP-mannose <=> GDP-4-dehydro-6-deoxy-D-mannose + H2O (R00888, EC 4.2.1.47). Catalysed by GDPmannose 4,6-dehydratase: gmd (RW095_27945), gmd (RW095_38015).
2. GDP-4-dehydro-6-deoxy-D-mannose => GDP-6-deoxy-D-talose. GDP-6-deoxy-D-talose + NAD+ <=> GDP-4-dehydro-6-deoxy-D-mannose + NADH + H+ (R03396, EC 1.1.1.135). Catalysed by GDP-6-deoxy-D-talose 4-dehydrogenase: RW095_38890. Alternatively: GDP-6-deoxy-D-talose + NADP+ <=> GDP-4-dehydro-6-deoxy-D-mannose + NADPH + H+ (R03398, EC 1.1.1.135). Catalysed by GDP-6-deoxy-D-talose 4-dehydrogenase: RW095_38890.

[Further reactions]
* UDP-glucose => UDP-glucuronate. UDP-glucose + H2O + 2 NAD+ <=> UDP-glucuronate + 2 NADH + 2 H+ (R00286, EC 1.1.1.22). Catalysed by UDPglucose 6-dehydrogenase: RW095_23390, RW095_27900.
* CDP-4-dehydro-6-deoxy-D-glucose => CDP-4-dehydro-3,6-dideoxy-D-glucose. CDP-4-dehydro-3,6-dideoxy-D-glucose + NAD+ + H2O <=> CDP-4-dehydro-6-deoxy-D-glucose + NADH + H+ (R03391, EC 1.17.1.1). Catalysed by CDP-4-dehydro-6-deoxyglucose reductase, E3: RW095_31250.
* CDP-4-dehydro-6-deoxy-D-glucose => CDP-4-dehydro-3,6-dideoxy-D-glucose. CDP-4-dehydro-3,6-dideoxy-D-glucose + NADP+ + H2O <=> CDP-4-dehydro-6-deoxy-D-glucose + NADPH + H+ (R03392, EC 1.17.1.1). Catalysed by CDP-4-dehydro-6-deoxyglucose reductase, E3: RW095_31250.
* dTDP-4-oxo-6-deoxy-D-glucose => dTDP-4-amino-4,6-dideoxy-D-galactose. dTDP-4-amino-4,6-dideoxy-D-galactose + 2-Oxoglutarate <=> dTDP-4-oxo-6-deoxy-D-glucose + L-Glutamate (R04438, EC 2.6.1.59). Catalysed by dTDP-4-amino-4,6-dideoxygalactose transaminase: rffA (RW095_38760).
* GDP-4-dehydro-6-deoxy-D-mannose => GDP-L-fucose. GDP-L-fucose + NADP+ <=> GDP-4-dehydro-6-deoxy-D-mannose + NADPH + H+ (R05692, EC 1.1.1.271). Catalysed by GDP-L-fucose synthase: RW095_38020.
* D-Mannose 1-phosphate <=> GDP-mannose. GTP + D-Mannose 1-phosphate <=> Diphosphate + GDP-mannose (R00885, EC 2.7.7.13). Catalysed by mannose-1-phosphate guanylyltransferase / mannose-6-phosphate isomerase: RW095_27890, RW095_37995, RW095_09955.
* D-Glucose 1-phosphate <=> UDP-glucose. UTP + D-Glucose 1-phosphate <=> Diphosphate + UDP-glucose (R00289, EC 2.7.7.9). Catalysed by UTP--glucose-1-phosphate uridylyltransferase: galU (RW095_24325), galU (RW095_27985).
* N-Acetyl-alpha-D-glucosamine 1-phosphate => UDP-N-acetyl-alpha-D-glucosamine. UTP + N-Acetyl-alpha-D-glucosamine 1-phosphate <=> Diphosphate + UDP-N-acetyl-alpha-D-glucosamine (R00416, EC 2.7.7.23). Catalysed by bifunctional UDP-N-acetylglucosamine pyrophosphorylase / glucosamine-1-phosphate N-acetyltransferase: glmU (RW095_34145).

[Other genes on the map]
* galE (RW095_39080): UDP-glucose 4-epimerase GalE [K01784; EC 5.1.3.2]
* glf (RW095_00415): UDP-galactopyranose mutase [K01854; EC 5.4.99.9]

The pathway described above: O-Antigen nucleotide sugar biosynthesis - Paraburkholderia kirstenboschensis
KEGG pathway pkf00541
Class: Metabolism > Glycan biosynthesis and metabolism

[Modules complete in this genome]
* CMP-KDO biosynthesis, ribulose-5P => CMP-KDO (M00063)
* ADP-LDmanHep biosynthesis, sedoheptulose-7P => ADP-LDmanHep (M00064)
* dTDP-L-Rha biosynthesis, Glc-1P => dTDP-L-Rha (M00793)
* GDP-L-Fuc biosynthesis, GDP-Man => GDP-L-Fuc (M01016)
* GDP-6-deoxy-Tal biosynthesis, GDP-Man => GDP-6-deoxy-Tal (M01019)
